UDP-N-acetyl-alpha-D-glucosamine biosynthesis in Methyloradius palustris

Class: Nucleotide-sugar biosynthesis. Proteins placed by automatic annotation (unreviewed entries).

Sub-pathway: UDP-N-acetyl-alpha-D-glucosamine from N-acetyl-alpha-D-glucosamine 1-phosphate
Step 1 of 1: UDP-N-acetylglucosamine diphosphorylase (EC 2.7.7.23); glucosamine-1-phosphate N-acetyltransferase (EC 2.3.1.157). Genes: glmU (ZMTM_24900, A0A8D5JS96)
  N-acetyl-alpha-D-glucosamine 1-phosphate + UTP + H(+) = UDP-N-acetyl-alpha-D-glucosamine + diphosphate [RHEA:13509]
  alpha-D-glucosamine 1-phosphate + acetyl-CoA = N-acetyl-alpha-D-glucosamine 1-phosphate + CoA + H(+) [RHEA:13725]
